RNA processing > pre-mRNA splicing > spliceosome assembly and disassembly > Intron-Lariat Spliceosome (ILS) complex > component STIPL
Carica papaya, MapMan bin assignment (PLAZA 5.0)

Identifier: 16.2.7.3.2
Parent bin: RNA processing > pre-mRNA splicing > spliceosome assembly and disassembly > Intron-Lariat Spliceosome (ILS) complex

Genes assigned to this bin (1):
- Cpa.g.sc43.153
